EMBL GEMs Thermomicrobium roseum DSM 5159: Glycolysis
Organism: Thermomicrobium roseum DSM 5159
3 reactions and 1 gene.
The model file names no subsystems; reactions are grouped by the subsystem or pathway that their identifiers have in BiGG, VMH, KEGG or MetaCyc, so a group may be only a fragment of its pathway.

1. Dehydrogluconokinase (2DHGLCK), EC 2.7.1.13
   ATP + 2 H+ + 2-Dehydro-D-gluconate -> ADP + 6-Phospho-2-dehydro-D-gluconate  (cytosol)

2. Phosphogluconate 2 dehydrogenase (PGLCNDH), EC 1.1.1.43
   Nicotinamide adenine dinucleotide phosphate - reduced + 6-Phospho-2-dehydro-D-gluconate <-> 6-Phospho-D-gluconate + 2 H+ + Nicotinamide adenine dinucleotide phosphate  (cytosol)
   Genes: WP_012642181.1

3. GADktpp, EC 1.1.99.3
   Flavin adenine dinucleotide oxidized [cytosol] + D-Gluconate [periplasm] <-> Flavin adenine dinucleotide reduced [cytosol] + 2-Dehydro-D-gluconate [periplasm]